Pyridoxal 5'-phosphate salvage in Terasakiella magnetica

Class: Cofactor metabolism. Proteins placed by automatic annotation (unreviewed entries).

Sub-pathway: pyridoxal 5'-phosphate from pyridoxine 5'-phosphate
Step 1 of 1: pyridoxal 5'-phosphate synthase (EC 1.4.3.5). Genes: pdxH (MTBPR1_60209, A0A1C3RKC5)
  pyridoxine 5'-phosphate + O2 = pyridoxal 5'-phosphate + H2O2 [RHEA:15149]
  pyridoxamine 5'-phosphate + O2 + H2O = pyridoxal 5'-phosphate + H2O2 + NH4(+) [RHEA:15817]
